L-proline biosynthesis in Corvus moneduloides

Class: Amino-acid biosynthesis. Proteins placed by automatic annotation (unreviewed entries).

Sub-pathway: L-glutamate 5-semialdehyde from L-glutamate
Step 2 of 2: glutamate-5-semialdehyde dehydrogenase (EC 1.2.1.41); glutamate 5-kinase (EC 2.7.2.11). Genes: ALDH18A1 (A0A8C3ELK0)
  L-glutamate 5-semialdehyde + phosphate + NADP(+) = L-glutamyl 5-phosphate + NADPH + H(+) [RHEA:19541]
  L-glutamate + ATP = L-glutamyl 5-phosphate + ADP [RHEA:14877]

Sub-pathway: L-glutamate 5-semialdehyde from L-ornithine
Step 1 of 1: ornithine aminotransferase (EC 2.6.1.13). Genes: OAT (A0A851WRM1)
  a 2-oxocarboxylate + L-ornithine = L-glutamate 5-semialdehyde + an L-alpha-amino acid [RHEA:13877]
  L-ornithine + 2-oxoglutarate = L-glutamate 5-semialdehyde + L-glutamate [RHEA:25160]

Sub-pathway: L-proline from L-glutamate 5-semialdehyde
Step 1 of 1: pyrroline-5-carboxylate reductase (EC 1.5.1.2). Genes: PYCR1 (A0A851WR54)
  L-proline + NAD(+) = (S)-1-pyrroline-5-carboxylate + NADH + 2 H(+) [RHEA:14105]
  L-proline + NADP(+) = (S)-1-pyrroline-5-carboxylate + NADPH + 2 H(+) [RHEA:14109]
Step 1 of 1: pyrroline-5-carboxylate reductase (EC 1.5.1.2). Genes: PYCR3 (A0A8C3DU08)
  L-proline + NADP(+) = (S)-1-pyrroline-5-carboxylate + NADPH + 2 H(+) [RHEA:14109]
  L-proline + NAD(+) = (S)-1-pyrroline-5-carboxylate + NADH + 2 H(+) [RHEA:14105]
